D-ribose degradation in Synchytrium microbalum

Class: Carbohydrate metabolism. Proteins placed by automatic annotation (unreviewed entries).

Sub-pathway: D-ribose 5-phosphate from beta-D-ribopyranose
Step 2 of 2: ribokinase (EC 2.7.1.15). Genes: SmJEL517_g00814 (A0A507CCG6)
  D-ribose + ATP = D-ribose 5-phosphate + ADP + H(+) [RHEA:13697]
